Pathway: Polyketide sugar unit biosynthesis - Flavivirga eckloniae
KEGG pathway fek00523
Organism: Flavivirga eckloniae (Prokaryotes > Bacteria > Bacteroidota > Flavivirga)
Derived from the reference map by orthology, which does not show that the pathway is active here.
Class: Metabolism > Metabolism of terpenoids and polyketides

dTDP-L-Rha biosynthesis, Glc-1P => dTDP-L-Rha (module M00793, complete in this genome):
1) D-Glucose 1-phosphate => dTDP-glucose. dTTP + D-Glucose 1-phosphate <=> Diphosphate + dTDP-glucose (R02328, EC 2.7.7.24). Catalysed by glucose-1-phosphate thymidylyltransferase: rfbA (C1H87_12030), C1H87_11765.
2) dTDP-glucose => dTDP-4-oxo-6-deoxy-D-glucose. dTDP-glucose <=> dTDP-4-oxo-6-deoxy-D-glucose + H2O (R06513, EC 4.2.1.46). Catalysed by dTDP-glucose 4,6-dehydratase: C1H87_11920, rfbB (C1H87_12035).
3) dTDP-4-oxo-6-deoxy-D-glucose <=> dTDP-4-dehydro-beta-L-rhamnose (R06514, EC 5.1.3.13). Catalysed by dTDP-4-dehydrorhamnose 3,5-epimerase: rfbC (C1H87_12025).
4) dTDP-4-dehydro-beta-L-rhamnose => dTDP-L-rhamnose. dTDP-L-rhamnose + NADP+ <=> dTDP-4-dehydro-beta-L-rhamnose + NADPH + H+ (R02777, EC 1.1.1.133). Catalysed by dTDP-4-dehydrorhamnose reductase: rfbD (C1H87_12020).

Modules complete in this genome:
  dTDP-L-Rha biosynthesis, Glc-1P => dTDP-L-Rha (M00793)
